Isopentenyl diphosphate biosynthesis via DXP pathway in Paraburkholderia acidiphila

Class: Isoprenoid biosynthesis. Proteins placed by automatic annotation (unreviewed entries).

Sub-pathway: isopentenyl diphosphate from 1-deoxy-D-xylulose 5-phosphate
Step 1 of 6: 1-deoxy-D-xylulose-5-phosphate reductoisomerase (EC 1.1.1.267). Genes: dxr (FAZ97_06330, A0A7Z2J7G9)
  2-C-methyl-D-erythritol 4-phosphate + NADP(+) = 1-deoxy-D-xylulose 5-phosphate + NADPH + H(+) [RHEA:13717]
Step 2 of 6: 2-C-methyl-D-erythritol 4-phosphate cytidylyltransferase (EC 2.7.7.60). Genes: ispD (FAZ97_07325, A0A7Z2J7M0)
  2-C-methyl-D-erythritol 4-phosphate + CTP + H(+) = 4-CDP-2-C-methyl-D-erythritol + diphosphate [RHEA:13429]
Step 3 of 6: 4-(cytidine 5'-diphospho)-2-C-methyl-D-erythritol kinase (EC 2.7.1.148). Genes: ispE (FAZ97_01490, A0A7Z2G1U9)
  4-CDP-2-C-methyl-D-erythritol + ATP = 4-CDP-2-C-methyl-D-erythritol 2-phosphate + ADP + H(+) [RHEA:18437]
Step 4 of 6: 2-C-methyl-D-erythritol 2,4-cyclodiphosphate synthase (EC 4.6.1.12). Genes: ispF (FAZ97_07320, A0A7Z2J810)
  4-CDP-2-C-methyl-D-erythritol 2-phosphate = 2-C-methyl-D-erythritol 2,4-cyclic diphosphate + CMP [RHEA:23864]
Step 5 of 6: (E)-4-hydroxy-3-methylbut-2-enyl-diphosphate synthase (flavodoxin) (EC 1.17.7.3). Genes: ispG (FAZ97_05855, A0A7Z2J7S2)
  (2E)-4-hydroxy-3-methylbut-2-enyl diphosphate + oxidized [flavodoxin] + H2O + 2 H(+) = 2-C-methyl-D-erythritol 2,4-cyclic diphosphate + reduced [flavodoxin] [RHEA:43604]
Step 6 of 6: 4-hydroxy-3-methylbut-2-enyl diphosphate reductase (EC 1.17.7.4). Genes: ispH (FAZ97_10960, A0A7Z2J879)
  isopentenyl diphosphate + 2 oxidized [2Fe-2S]-[ferredoxin] + H2O = (2E)-4-hydroxy-3-methylbut-2-enyl diphosphate + 2 reduced [2Fe-2S]-[ferredoxin] + 2 H(+) [RHEA:24488]
  dimethylallyl diphosphate + 2 oxidized [2Fe-2S]-[ferredoxin] + H2O = (2E)-4-hydroxy-3-methylbut-2-enyl diphosphate + 2 reduced [2Fe-2S]-[ferredoxin] + 2 H(+) [RHEA:24825]
Step 6 of 6: 4-hydroxy-3-methylbut-2-enyl diphosphate reductase (EC 1.17.7.4). Genes: ispH (FAZ97_23640, A0A7Z2G9Y4)
  dimethylallyl diphosphate + 2 oxidized [2Fe-2S]-[ferredoxin] + H2O = (2E)-4-hydroxy-3-methylbut-2-enyl diphosphate + 2 reduced [2Fe-2S]-[ferredoxin] + 2 H(+) [RHEA:24825]
  isopentenyl diphosphate + 2 oxidized [2Fe-2S]-[ferredoxin] + H2O = (2E)-4-hydroxy-3-methylbut-2-enyl diphosphate + 2 reduced [2Fe-2S]-[ferredoxin] + 2 H(+) [RHEA:24488]
